One subsystem of EMBL GEMs Vitreoscilla filiformis ATCC 15551, a genome-scale metabolic model of Vitreoscilla filiformis ATCC 15551: 61 reactions and 56 genes.
The model file names no subsystems; reactions are grouped by the subsystem or pathway that their identifiers have in BiGG, VMH, KEGG or MetaCyc, so a group may be only a fragment of its pathway.

1. 2hh24dd hydratase
   H2O + 2-Hydroxyhepta-2-4-dienedioate => 2,4-Dihydroxyhept-2-enedioate  (cytosol)
   Genes: WP_089418221.1 or WP_089418341.1

2. 2,4-dihydroxyhept-2-ene-1,7-dioic acid aldolase, EC 4.1.2.52
   2,4-Dihydroxyhept-2-enedioate => Pyruvate + Succinic semialdehyde  (cytosol)
   Genes: WP_089418444.1

3. 5-dehydro-D-gluconate reductase, EC 1.1.1.69
   5-Dehydro-D-gluconate + H+ + Nicotinamide adenine dinucleotide phosphate - reduced <=> D-Gluconate + Nicotinamide adenine dinucleotide phosphate  (cytosol)
   Genes: WP_089417190.1

4. Arabinose-5-phosphate isomerase, EC 5.3.1.13
   D-Ribulose 5-phosphate <=> D-Arabinose 5-phosphate  (cytosol)
   Genes: WP_089416004.1

5. N-acetylmuramate 6-phosphate hydrolase, EC 4.2.1.126
   N-acetylmuramate 6-phosphate + H2O => N-Acetyl-D-glucosamine 6-phosphate + D-Lactate  (cytosol)

6. Alcohol dehydrogenase (glycerol), EC 1.1.1.72
   D-Glyceraldehyde + H+ + Nicotinamide adenine dinucleotide - reduced <=> Glycerol + Nicotinamide adenine dinucleotide  (cytosol)
   Genes: WP_089418292.1

7. Aldehyde dehydrogenase (propanal, NADP)
   H2O + Nicotinamide adenine dinucleotide phosphate + Propanal => 2 H+ + Nicotinamide adenine dinucleotide phosphate - reduced + Propionate (n-C3:0)  (cytosol)
   Genes: WP_089415498.1

8. Acetate-CoA ligase (ADP-forming), EC 6.2.1.13
   ATP + Coenzyme A + Propionate (n-C3:0) => ADP + Phosphate + Propanoyl-CoA  (cytosol)
   Genes: WP_089417604.1

9. Pyruvate synthase
   2-Oxobutanoate + Coenzyme A + Ferredoxin (oxidized form 4:2) <=> CO2 + H+ + Propanoyl-CoA + Ferredoxin (reduced form 4:2)  (cytosol)

10. 3-methyl-2-oxopentanoate dehydrogenase (ferredoxin)
   (S)-3-Methyl-2-oxopentanoate + Coenzyme A + Ferredoxin (oxidized form 4:2) <=> CO2 + H+ + 2-Methylbutanoyl-CoA + Ferredoxin (reduced form 4:2)  (cytosol)

11. Propanoyl-CoA: succinate CoA-transferase, EC 2.8.3.1
   Propanoyl-CoA + Succinate => Propionate (n-C3:0) + Succinyl-CoA  (cytosol)
   Genes: WP_089418426.1

12. Methylmalonyl-CoA mutase
   Succinyl-CoA => (S)-Methylmalonyl-CoA  (cytosol)
   Genes: WP_089417613.1

13. Methylmalonyl-CoA decarboxylase, EC 4.1.1.9
   H+ + (S)-Methylmalonyl-CoA => CO2 + Propanoyl-CoA  (cytosol)

14. Methylmalonyl-CoA epimerase, EC 5.1.99.1
   (R)-Methylmalonyl-CoA <=> (S)-Methylmalonyl-CoA  (cytosol)
   Genes: WP_089416169.1

15. Methylmalonyl-CoA mutase, EC 5.4.99.2
   Succinyl-CoA => (R)-Methylmalonyl-CoA  (cytosol)
   Genes: WP_089417613.1

16. Allantoate amidohydrolase, EC 3.5.3.9
   Allantoate + 2 H+ + 2 H2O => CO2 + 2 Ammonium + (-)-Ureidoglycolate  (cytosol)
   Genes: WP_089416807.1

17. L-fucose isomerase, EC 5.3.1.3
   D Arabinose <=> D-Ribulose  (cytosol)
   Genes: WP_089418126.1

18. 3,5-cyclic-nucleotide phosphodiesterase
   H2O + Cyclic diguanosine monophosphate => H+ + 5-Phosphoguanylyl(3->5)guanosine  (cytosol)
   Genes: WP_089416705.1 or WP_089416871.1 or WP_089417137.1 or WP_089418051.1 or WP_089418429.1

19. Deoxyribokinase, EC 2.7.1.15
   ATP + Deoxyribose => 2-Deoxy-D-ribose 5-phosphate + ADP + H+  (cytosol)

20. Deoxyribose-phosphate aldolase, EC 4.1.2.4
   2-Deoxy-D-ribose 5-phosphate => Acetaldehyde + Glyceraldehyde 3-phosphate  (cytosol)

21. Aldehyde dehydrogenase (acetaldehyde, NAD), EC 1.2.1.5
   Acetaldehyde + H2O + Nicotinamide adenine dinucleotide => Acetate + 2 H+ + Nicotinamide adenine dinucleotide - reduced  (cytosol)
   Genes: WP_089415498.1 or WP_089416978.1 or WP_089418361.1

22. Aldehyde dehydrogenase (acetaldehyde, NADP), EC 1.2.1.5
   Acetaldehyde + H2O + Nicotinamide adenine dinucleotide phosphate => Acetate + 2 H+ + Nicotinamide adenine dinucleotide phosphate - reduced  (cytosol)
   Genes: WP_089415498.1

23. D(-)-tartrate dehydratase, EC 4.2.1.81
   D-tartrate => H2O + Oxaloacetate  (cytosol)
   Genes: WP_089417475.1

24. Formyl-CoA Transferase, EC 2.8.3.16
   Formyl-CoA + Oxalate <=> Formate + Oxalyl-CoA  (cytosol)
   Genes: WP_089417960.1

25. Glycerol-3-phosphate dehydrogenase (NADP), EC 1.1.1.94
   Glycerol 3-phosphate + Nicotinamide adenine dinucleotide phosphate <=> Dihydroxyacetone phosphate + H+ + Nicotinamide adenine dinucleotide phosphate - reduced  (cytosol)
   Genes: WP_089415531.1 or WP_089416606.1

26. Hydroxypyruvate isomerase, EC 5.3.1.22
   Hydroxypyruvate <=> 2-Hydroxy-3-oxopropanoate  (cytosol)
   Genes: WP_089416894.1

27. Tartronate semialdehyde reductase, EC 1.1.1.60
   2-Hydroxy-3-oxopropanoate + H+ + Nicotinamide adenine dinucleotide - reduced <=> (R)-Glycerate + Nicotinamide adenine dinucleotide  (cytosol)
   Genes: WP_089415804.1

28. Lactaldehyde dehydrogenase, EC 1.2.1.22
   H2O + L-Lactaldehyde + Nicotinamide adenine dinucleotide => 2 H+ + L-Lactate + Nicotinamide adenine dinucleotide - reduced  (cytosol)
   Genes: WP_089415498.1 or WP_089418292.1

29. Malate decarboxylating oxidoreductase (decarboxylating), EC 1.1.1.83
   D-Malate + Nicotinamide adenine dinucleotide => CO2 + Nicotinamide adenine dinucleotide - reduced + Pyruvate  (cytosol)

30. 2-methylcitrate dehydratase, EC 4.2.1.79
   2-Methylcitrate => Cis-2-Methylaconitate + H2O  (cytosol)

31. 2-methylisocitrate dehydratase, EC 4.2.1.99
   Cis-2-Methylaconitate + H2O <=> Methylisocitrate  (cytosol)
   Genes: WP_089417628.1

32. Maltodextrin glucosidase (maltoheptaose), EC 3.2.1.20
   H2O + Maltoheptaose => D-Glucose + Maltohexaose  (cytosol)
   Genes: WP_089418055.1

33. Maltodextrin glucosidase (maltohexaose), EC 3.2.1.20
   H2O + Maltohexaose => D-Glucose + Maltopentaose  (cytosol)
   Genes: WP_089418055.1

34. Maltodextrin glucosidase (maltopentaose), EC 3.2.1.74
   H2O + Maltopentaose => D-Glucose + Maltotetraose  (cytosol)
   Genes: WP_089418055.1

35. Maltodextrin glucosidase (maltotetraose)
   H2O + Maltotetraose => D-Glucose + Maltotriose  (cytosol)
   Genes: WP_089418055.1

36. Maltodextrin glucosidase (maltotriose), EC 3.2.1.20
   H2O + Maltotriose => D-Glucose + Maltose  (cytosol)
   Genes: WP_089418055.1

37. 2-oxopent-4-enoate hydratase, EC 4.2.1.80
   H2O + 2-Oxopent-4-enoate => 4-Hydroxy-2-oxopentanoate  (cytosol)
   Genes: WP_089416335.1 or WP_089418341.1

38. 4-hydroxy-2-oxopentanoate aldolase, EC 4.1.3.39
   4-Hydroxy-2-oxopentanoate => Acetaldehyde + Pyruvate  (cytosol)
   Genes: WP_089416341.1

39. Phenylacetate-CoA ligase, EC 6.2.1.30
   ATP + Coenzyme A + Phenylacetic acid => AMP + Phenylacetyl-CoA + Diphosphate  (cytosol)
   Genes: WP_089418358.1

40. Ring 1,2-phenylacetyl-CoA epoxidase (NADPH)
   H+ + Nicotinamide adenine dinucleotide phosphate - reduced + O2 + Phenylacetyl-CoA => H2O + Nicotinamide adenine dinucleotide phosphate + Ring 1,2-epoxyphenylacetyl-CoA  (cytosol)
   Genes: WP_089418353.1 and WP_089418354.1 and WP_089418355.1 and WP_089418356.1 and WP_089418357.1

41. Ring 1,2-epoxyphenylacetyl-CoA isomerase (oxepin-CoA forming)
   Ring 1,2-epoxyphenylacetyl-CoA <=> 2-oxepin-2(3H)-ylideneacetyl-CoA  (cytosol)
   Genes: WP_089418446.1

42. Oxepin-CoA hydrolase/ 3-oxo-5,6-dehydrosuberyl-CoA semialdehyde dehydrogenase (NADP+)
   2-oxepin-2(3H)-ylideneacetyl-CoA + 2 H2O + Nicotinamide adenine dinucleotide phosphate => 3-oxo-5,6-dehydrosuberyl-CoA + 2 H+ + Nicotinamide adenine dinucleotide phosphate - reduced  (cytosol)
   Genes: WP_089418036.1

43. 3-oxo-5,6-dehydrosuberyl-CoA thiolase, EC 2.3.1.223
   3-oxo-5,6-dehydrosuberyl-CoA + Coenzyme A => 2,3-dehydroadipyl-CoA + Acetyl-CoA  (cytosol)
   Genes: WP_089416494.1 and WP_089418446.1

44. 2,3-dehydroadipyl-CoA hydratase, EC 4.2.1.17
   2,3-dehydroadipyl-CoA + H2O <=> (3S)-3-Hydroxyadipyl-CoA  (cytosol)
   Genes: WP_089417774.1

45. 3-hydroxyadipyl-CoA dehydrogenase (NAD+), EC 1.1.1.35
   (3S)-3-Hydroxyadipyl-CoA + Nicotinamide adenine dinucleotide <=> H+ + Nicotinamide adenine dinucleotide - reduced + 3-Oxoadipyl-CoA  (cytosol)
   Genes: WP_089418034.1

46. Phosphoglycolate phosphatase, EC 3.1.3.18
   2-Phosphoglycolate + H2O => Glycolate + Phosphate  (cytosol)
   Genes: WP_089415750.1 or WP_089415871.1 or WP_089417161.1

47. Glycolate oxidase
   Glycolate + Ubiquinone-8 => Glyoxylate + Ubiquinol-8  (cytosol)
   Genes: (WP_089416357.1 and WP_089418010.1) or (WP_089416356.1 and WP_089416357.1 and WP_089418010.1) or (WP_089416357.1 and WP_089418010.1 and WP_089418383.1)

48. Glycolate oxidase
   Glycolate + Menaquinone 8 => Glyoxylate + Menaquinol 8  (cytosol)
   Genes: (WP_089416357.1 and WP_089418010.1) or (WP_089416356.1 and WP_089416357.1 and WP_089418010.1) or (WP_089416357.1 and WP_089418010.1 and WP_089418383.1)

49. Glycolate oxidase
   2-Demethylmenaquinone 8 + Glycolate => 2-Demethylmenaquinol 8 + Glyoxylate  (cytosol)
   Genes: (WP_089416357.1 and WP_089418010.1) or (WP_089416356.1 and WP_089416357.1 and WP_089418010.1) or (WP_089416357.1 and WP_089418010.1 and WP_089418383.1)

50. Phosphomannomutase, EC 5.4.2.8
   D-Mannose 1-phosphate <=> D-Mannose 6-phosphate  (cytosol)
   Genes: WP_089418183.1

51. Phosphopentomutase, EC 5.4.2, 5.4.2.2, 5.4.2.7
   Alpha-D-Ribose 1-phosphate <=> Alpha-D-Ribose 5-phosphate  (cytosol)
   Genes: WP_089418251.1

52. Sucrose hydrolyzing enzyme, EC 3.2.1.48
   H2O + Sucrose => D-Fructose + D-Glucose  (cytosol)
   Genes: WP_089418055.1

53. Hexokinase (D-fructose:ATP), EC 2.7.1.4
   ATP + D-Fructose => ADP + D-Fructose 6-phosphate + H+  (cytosol)
   Genes: WP_089416300.1

54. UDPglucose 4-epimerase, EC 5.1.3.2
   UDPglucose <=> UDPgalactose  (cytosol)
   Genes: WP_089417367.1 or WP_089417661.1

55. L-xylulokinase, EC 2.7.1.53
   ATP + L-Xylulose => ADP + H+ + L-Xylulose 5-phosphate  (cytosol)

56. L-xylulose 5-phosphate 3-epimerase, EC 5.1.3.22
   L-Xylulose 5-phosphate => L-Ribulose 5-phosphate  (cytosol)

57. L-ribulose-phosphate 4-epimerase, EC 5.1.3.4
   L-Ribulose 5-phosphate <=> D-Xylulose 5-phosphate  (cytosol)
   Genes: WP_089418340.1

58. Gamma-glutamyl-gamma aminobutyric acid dehydrogenase, EC 1.2.1.-
   Gamma-glutamyl-gamma-butyraldehyde + H2O + Nicotinamide adenine dinucleotide phosphate <=> Gamma-glutamyl-gamma aminobutyric acid + 2 H+ + Nicotinamide adenine dinucleotide phosphate - reduced  (cytosol)
   Genes: WP_089416978.1

59. Gamma-glutamyl-gamma-aminobutyric acid hydrolase, EC 3.5.1.94
   Gamma-glutamyl-gamma aminobutyric acid + H2O => 4-Aminobutanoate + L-Glutamate  (cytosol)
   Genes: WP_089418111.1

60. Gamma glutamyl putrescine synthase, EC 6.3.1.11
   ATP + L-Glutamate + Putrescine => ADP + Gamma-glutamyl-putrescine + H+ + Phosphate  (cytosol)
   Genes: WP_089417010.1

61. Gamma glutamyl putrescine oxidase
   Gamma-glutamyl-putrescine + H2O + O2 => Gamma-glutamyl-gamma-butyraldehyde + Hydrogen peroxide + Ammonium  (cytosol)

Subsystem: Alternate Carbon Metabolism